Organism: Sorghum bicolor
Source: MapMan bin assignment (PLAZA 5.0)

Genes assigned to this bin (1):
- LOC8080695 (peptidyl-prolyl cis-trans isomerase FKBP20-2, chloroplastic)

MapMan bin: Photosynthesis > photophosphorylation > photosystem II > assembly > protein-folding catalyst (FKBP20-2)
Identifier: 1.1.1.3.26
Parent bin: Photosynthesis > photophosphorylation > photosystem II > assembly
